Organism: Physcomitrium patens
Source: MapMan bin assignment (MapMan store resource 542)

Genes assigned to this bin (3):
- pp3c16_16990v3.1
- pp3c1_13300v3.1
- pp3c1_13308v3.1

MapMan bin: Chromatin organisation > nucleosome remodeling > other chromatin remodeling activities > SMARCAL1-like group > chromatin remodeling factor (SMARCAL1)
Identifier: 12.4.8.4.1
Parent bin: Chromatin organisation > nucleosome remodeling > other chromatin remodeling activities > SMARCAL1-like group
